# Lipoic acid metabolism - Leptospira noguchii
KEGG pathway lno00785
Organism: Leptospira noguchii (Prokaryotes > Bacteria > Spirochaetota > Leptospira)
The steps and any description are KEGG's general ones. This genome's genes are matched to them by orthology.
Class: Metabolism > Metabolism of cofactors and vitamins

[Pyruvate oxidation, pyruvate => acetyl-CoA (module M00307, complete in this genome)]
1) Pyruvate + Thiamin diphosphate => 2-(alpha-Hydroxyethyl)thiamine diphosphate. Pyruvate + Thiamin diphosphate <=> 2-(alpha-Hydroxyethyl)thiamine diphosphate + CO2 (R00014, EC 1.2.4.1). Catalysed by pyruvate dehydrogenase E1 component subunit alpha: pdhA (MAL08_09195); pyruvate dehydrogenase E1 component subunit beta: MAL08_09200.
2) 2-(alpha-Hydroxyethyl)thiamine diphosphate + Enzyme N6-(lipoyl)lysine <=> [Dihydrolipoyllysine-residue acetyltransferase] S-acetyldihydrolipoyllysine + Thiamin diphosphate (R03270, EC 1.2.4.1). Catalysed by pyruvate dehydrogenase E1 component subunit alpha: pdhA; pyruvate dehydrogenase E1 component subunit beta: MAL08_09200.
3) [Dihydrolipoyllysine-residue acetyltransferase] S-acetyldihydrolipoyllysine => Acetyl-CoA + Enzyme N6-(dihydrolipoyl)lysine. Acetyl-CoA + Enzyme N6-(dihydrolipoyl)lysine <=> CoA + [Dihydrolipoyllysine-residue acetyltransferase] S-acetyldihydrolipoyllysine (R02569, EC 2.3.1.12). Catalysed by pyruvate dehydrogenase E2 component (dihydrolipoyllysine-residue acetyltransferase): MAL08_09205.
  Alternative to steps 1-3: Pyruvate => Acetyl-CoA. Pyruvate + CoA + NAD+ <=> Acetyl-CoA + CO2 + NADH + H+ (R00209, EC 1.2.1.104). Catalysed by pyruvate dehydrogenase E1 component subunit alpha: pdhA; pyruvate dehydrogenase E1 component subunit beta: MAL08_09200; dihydrolipoyl dehydrogenase: lpdA (MAL08_06015), lpdA (MAL08_12425); pyruvate dehydrogenase E2 component (dihydrolipoyllysine-residue acetyltransferase): MAL08_09205.
4) Enzyme N6-(dihydrolipoyl)lysine <=> Enzyme N6-(lipoyl)lysine. Enzyme N6-(dihydrolipoyl)lysine + NAD+ <=> Enzyme N6-(lipoyl)lysine + NADH + H+ (R07618, EC 1.8.1.4). Catalysed by dihydrolipoyl dehydrogenase: lpdA.

[Lipoic acid biosynthesis, plants and bacteria, octanoyl-ACP => dihydrolipoyl-E2/H (module M00881, complete in this genome)]
1) Octanoyl-[acp] => [Lipoyl-carrier protein E2]-N6-octanoyl-L-lysine. Octanoyl-[acp] + Lipoyl-carrier protein E2 <=> [Lipoyl-carrier protein E2]-N6-octanoyl-L-lysine + Acyl-carrier protein (R12427, EC 2.3.1.181). Catalysed by lipoyl(octanoyl) transferase: lipB (MAL08_10715).
2) [Lipoyl-carrier protein E2]-N6-octanoyl-L-lysine => Enzyme N6-(dihydrolipoyl)lysine. [Lipoyl-carrier protein E2]-N6-octanoyl-L-lysine + [Fe-S] cluster scaffold protein carrying a [4Fe-4S]2+ cluster + 2 S-Adenosyl-L-methionine + 2 Reduced [2Fe-2S] ferredoxin + 8 H+ <=> Enzyme N6-(dihydrolipoyl)lysine + [Fe-S] cluster scaffold protein + 2 Hydrogen sulfide + 4 Fe2+ + 2 L-Methionine + 2 5'-Deoxyadenosine + 2 Oxidized [2Fe-2S] ferredoxin (R12423, EC 2.8.1.8). Catalysed by lipoyl synthase: lipA (MAL08_08585).
3) From the substrate of step 1: Octanoyl-[acp] => [Glycine cleavage system H]-N6-octanoyl-L-lysine. Octanoyl-[acp] + Glycine cleavage system H <=> [Glycine cleavage system H]-N6-octanoyl-L-lysine + Acyl-carrier protein (R12428, EC 2.3.1.181). Catalysed by lipoyl(octanoyl) transferase: lipB.
4) [Glycine cleavage system H]-N6-octanoyl-L-lysine => Dihydrolipoylprotein. [Glycine cleavage system H]-N6-octanoyl-L-lysine + [Fe-S] cluster scaffold protein carrying a [4Fe-4S]2+ cluster + 2 S-Adenosyl-L-methionine + 2 Reduced [2Fe-2S] ferredoxin + 8 H+ <=> Dihydrolipoylprotein + [Fe-S] cluster scaffold protein + 2 Hydrogen sulfide + 4 Fe2+ + 2 L-Methionine + 2 5'-Deoxyadenosine + 2 Oxidized [2Fe-2S] ferredoxin (R12424, EC 2.8.1.8). Catalysed by lipoyl synthase: lipA.

[Glycine cleavage system (module M00621, complete in this genome)]
1) Glycine + Lipoylprotein <=> [Protein]-S8-aminomethyldihydrolipoyllysine + CO2 (R03425, EC 1.4.4.2). Catalysed by glycine cleavage system P protein (glycine dehydrogenase): gcvP (MAL08_16095).
2) [Protein]-S8-aminomethyldihydrolipoyllysine + Tetrahydrofolate <=> Dihydrolipoylprotein + 5,10-Methylenetetrahydrofolate + Ammonia (R04125, EC 2.1.2.10). Catalysed by glycine cleavage system T protein (aminomethyltransferase): gcvT (MAL08_16085).
3) Dihydrolipoylprotein <=> Lipoylprotein. Dihydrolipoylprotein + NAD+ <=> Lipoylprotein + NADH + H+ (R03815, EC 1.8.1.4). Catalysed by dihydrolipoyl dehydrogenase: lpdA.
4) From the substrate of step 2: Glycine + Tetrahydrofolate => Ammonia + 5,10-Methylenetetrahydrofolate. Glycine + Tetrahydrofolate + NAD+ <=> 5,10-Methylenetetrahydrofolate + Ammonia + CO2 + NADH + H+ (R01221, EC 1.4.1.27). Catalysed by glycine cleavage system P protein (glycine dehydrogenase): gcvP; dihydrolipoyl dehydrogenase: lpdA; glycine cleavage system T protein (aminomethyltransferase): gcvT; glycine cleavage system H protein: gcvH (MAL08_16090).

[Further reactions]
  2-Oxoglutarate + Thiamin diphosphate => 3-Carboxy-1-hydroxypropyl-ThPP. 2-Oxoglutarate + Thiamin diphosphate <=> 3-Carboxy-1-hydroxypropyl-ThPP + CO2 (R00621, EC 1.2.4.2). Catalysed by 2-oxoglutarate dehydrogenase E1 component: MAL08_06020.
  3-Carboxy-1-hydroxypropyl-ThPP + Enzyme N6-(lipoyl)lysine <=> [Dihydrolipoyllysine-residue succinyltransferase] S-succinyldihydrolipoyllysine + Thiamin diphosphate (R03316, EC 1.2.4.2). Catalysed by 2-oxoglutarate dehydrogenase E1 component: MAL08_06020.
  [Dihydrolipoyllysine-residue succinyltransferase] S-glutaryldihydrolipoyllysine => Enzyme N6-(dihydrolipoyl)lysine + Glutaryl-CoA. Glutaryl-CoA + Enzyme N6-(dihydrolipoyl)lysine <=> CoA + [Dihydrolipoyllysine-residue succinyltransferase] S-glutaryldihydrolipoyllysine (R02571, EC 2.3.1.61). Catalysed by 2-oxoglutarate dehydrogenase E2 component (dihydrolipoamide succinyltransferase): odhB (MAL08_06010).
  [Dihydrolipoyllysine-residue succinyltransferase] S-succinyldihydrolipoyllysine => Succinyl-CoA + Enzyme N6-(dihydrolipoyl)lysine. Succinyl-CoA + Enzyme N6-(dihydrolipoyl)lysine <=> CoA + [Dihydrolipoyllysine-residue succinyltransferase] S-succinyldihydrolipoyllysine (R02570, EC 2.3.1.61). Catalysed by 2-oxoglutarate dehydrogenase E2 component (dihydrolipoamide succinyltransferase): odhB.
  (R)-Lipoate => Lipoyl-AMP. ATP + (R)-Lipoate <=> Diphosphate + Lipoyl-AMP (R07770, EC 6.3.1.20). Catalysed by lipoate---protein ligase: MAL08_06470.
  Octanoic acid => [Lipoyl-carrier protein E2]-N6-octanoyl-L-lysine. ATP + Octanoic acid + Lipoyl-carrier protein E2 <=> [Lipoyl-carrier protein E2]-N6-octanoyl-L-lysine + AMP + Diphosphate (R12429, EC 6.3.1.20). Catalysed by lipoate---protein ligase: MAL08_06470.
  (R)-Lipoate => Lipoylprotein. ATP + (R)-Lipoate + Glycine cleavage system H <=> Lipoylprotein + AMP + Diphosphate (R12433, EC 6.3.1.20). Catalysed by lipoate---protein ligase: MAL08_06470.
  Dihydrolipoate => Dihydrolipoyl-AMP. ATP + Dihydrolipoate <=> Dihydrolipoyl-AMP + Diphosphate (R12434). Catalysed by lipoate---protein ligase: MAL08_06470.
  (R)-Lipoate => Enzyme N6-(lipoyl)lysine. ATP + (R)-Lipoate + Lipoyl-carrier protein E2 <=> Enzyme N6-(lipoyl)lysine + AMP + Diphosphate (R12449, EC 6.3.1.20). Catalysed by lipoate---protein ligase: MAL08_06470.

[Modules complete in this genome]
  Glycine cleavage system (M00621)
  Pyruvate oxidation, pyruvate => acetyl-CoA (M00307)
  Lipoic acid biosynthesis, plants and bacteria, octanoyl-ACP => dihydrolipoyl-E2/H (M00881)
